Coenzyme F0 biosynthesis in Kribbella antibiotica

Class: Cofactor biosynthesis. Proteins placed by automatic annotation (unreviewed entries).

Member: 5-amino-6-(D-ribitylamino)uracil--L-tyrosine 4-hydroxyphenyl transferase (EC 2.5.1.147); 7,8-didemethyl-8-hydroxy-5-deazariboflavin synthase (EC 4.3.1.32). Genes: E1263_01390 (A0A4V6PEB1)
  5-amino-6-(D-ribitylamino)uracil + L-tyrosine + S-adenosyl-L-methionine = 5-amino-5-(4-hydroxybenzyl)-6-(D-ribitylimino)-5,6-dihydrouracil + 2-iminoacetate + 5'-deoxyadenosine + L-methionine + H(+) [RHEA:55200]
  5-amino-5-(4-hydroxybenzyl)-6-(D-ribitylimino)-5,6-dihydrouracil + S-adenosyl-L-methionine = 7,8-didemethyl-8-hydroxy-5-deazariboflavin + 5'-deoxyadenosine + L-methionine + NH4(+) + H(+) [RHEA:55204]
